# Proteasome - Streptomyces gardneri
KEGG pathway sgx03050
Organism: Streptomyces gardneri (Prokaryotes > Bacteria > Actinomycetota > Streptomyces)
Genes are placed on KEGG's reference pathway by orthology. The organism may not use every step.
Class: Genetic Information Processing > Folding, sorting and degradation

Genes
- arc (H4W23_08130): proteasome ATPase [K13527]
- prcA (H4W23_08110): proteasome subunit alpha [K03432; EC 3.4.25.1]
- prcB (H4W23_08115): proteasome subunit beta [K03433; EC 3.4.25.1]
